Valine, leucine and isoleucine degradation - Thermus oshimai
KEGG pathway tos00280
Organism: Thermus oshimai (Prokaryotes > Bacteria > Deinococcota > Thermus)
Genes are placed on KEGG's reference pathway by orthology. The organism may not use every step.
Class: Metabolism > Amino acid metabolism

Leucine degradation, leucine => acetoacetate + acetyl-CoA (module M00036, partly present):
1) L-Leucine <=> 4-Methyl-2-oxopentanoate. L-Leucine + 2-Oxoglutarate <=> 4-Methyl-2-oxopentanoate + L-Glutamate (R01090, EC 2.6.1.42). Catalysed by branched-chain amino acid aminotransferase: Theos_0241.
2) 4-Methyl-2-oxopentanoate + Enzyme N6-(lipoyl)lysine => [Dihydrolipoyllysine-residue (2-methylpropanoyl)transferase] S-(3-methylbutanoyl)dihydrolipoyllysine. 4-Methyl-2-oxopentanoate + Thiamin diphosphate <=> 3-Methyl-1-hydroxybutyl-ThPP + CO2 (R07601, EC 1.2.4.4). Catalysed by 2-oxoisovalerate dehydrogenase E1 component subunit alpha: Theos_2100; 2-oxoisovalerate dehydrogenase E1 component subunit beta: Theos_2099. Then: 3-Methyl-1-hydroxybutyl-ThPP + Enzyme N6-(lipoyl)lysine <=> [Dihydrolipoyllysine-residue (2-methylpropanoyl)transferase] S-(3-methylbutanoyl)dihydrolipoyllysine + Thiamin diphosphate (R07602, EC 1.2.4.4). Catalysed by 2-oxoisovalerate dehydrogenase E1 component subunit alpha: Theos_2100; 2-oxoisovalerate dehydrogenase E1 component subunit beta: Theos_2099.
3) [Dihydrolipoyllysine-residue (2-methylpropanoyl)transferase] S-(3-methylbutanoyl)dihydrolipoyllysine => 3-Methylbutanoyl-CoA + Enzyme N6-(dihydrolipoyl)lysine. 3-Methylbutanoyl-CoA + Enzyme N6-(dihydrolipoyl)lysine <=> CoA + [Dihydrolipoyllysine-residue (2-methylpropanoyl)transferase] S-(3-methylbutanoyl)dihydrolipoyllysine (R04097, EC 2.3.1.168). Catalysed by 2-oxoisovalerate dehydrogenase E2 component (dihydrolipoyl transacylase): Theos_2096.
4) Enzyme N6-(dihydrolipoyl)lysine => Enzyme N6-(lipoyl)lysine. Enzyme N6-(dihydrolipoyl)lysine + NAD+ <=> Enzyme N6-(lipoyl)lysine + NADH + H+ (R07618, EC 1.8.1.4). Catalysed by dihydrolipoyl dehydrogenase: Theos_0131, Theos_2095.
5) From the product of step 3: 3-Methylbutanoyl-CoA => 3-Methylcrotonyl-CoA. 3-Methylbutanoyl-CoA + FAD <=> 3-Methylcrotonyl-CoA + FADH2 (R04095, EC 1.3.8.7). Catalysed by acyl-CoA dehydrogenase: Theos_1176, Theos_1509, Theos_2455.
6) 3-Methylcrotonyl-CoA => 3-Methylglutaconyl-CoA. ATP + 3-Methylcrotonyl-CoA + HCO3- <=> ADP + Orthophosphate + 3-Methylglutaconyl-CoA (R04138, EC 6.4.1.4). Catalysed by 3-methylcrotonyl-CoA carboxylase beta subunit: Theos_0644.
7) 3-Methylglutaconyl-CoA <=> (S)-3-Hydroxy-3-methylglutaryl-CoA. (S)-3-Hydroxy-3-methylglutaryl-CoA <=> 3-Methylglutaconyl-CoA + H2O (R02085, EC 4.2.1.18). Catalysed by methylglutaconyl-CoA hydratase: Theos_0776.
8) (S)-3-Hydroxy-3-methylglutaryl-CoA => Acetoacetate. (S)-3-Hydroxy-3-methylglutaryl-CoA <=> Acetyl-CoA + Acetoacetate (R01360, EC 4.1.3.4). Catalysed by hydroxymethylglutaryl-CoA lyase: Theos_0336.

Propanoyl-CoA metabolism, propanoyl-CoA => succinyl-CoA (module M00741, partly present):
1) Propanoyl-CoA => (S)-Methylmalonyl-CoA. Reaction R01859. No gene is listed for this step.
2) (S)-Methylmalonyl-CoA <=> (R)-Methylmalonyl-CoA. (R)-Methylmalonyl-CoA <=> (S)-Methylmalonyl-CoA (R02765, EC 5.1.99.1). Catalysed by methylmalonyl-CoA/ethylmalonyl-CoA epimerase: Theos_1583.
3) (R)-Methylmalonyl-CoA <=> Succinyl-CoA (R00833, EC 5.4.99.2). Catalysed by methylmalonyl-CoA mutase, N-terminal domain: Theos_1158, Theos_1266; methylmalonyl-CoA mutase, C-terminal domain: Theos_1159.

Further reactions:
  3-Methyl-2-oxobutanoic acid + Thiamin diphosphate => 2-Methyl-1-hydroxypropyl-ThPP. 3-Methyl-2-oxobutanoic acid + Thiamin diphosphate <=> 2-Methyl-1-hydroxypropyl-ThPP + CO2 (R07599, EC 1.2.4.4). Catalysed by 2-oxoisovalerate dehydrogenase E1 component subunit alpha: Theos_2100; 2-oxoisovalerate dehydrogenase E1 component subunit beta: Theos_2099.
  2-Methyl-1-hydroxypropyl-ThPP + Enzyme N6-(lipoyl)lysine <=> [Dihydrolipoyllysine-residue (2-methylpropanoyl)transferase] S-(2-methylpropanoyl)dihydrolipoyllysine + Thiamin diphosphate (R07600, EC 1.2.4.4). Catalysed by 2-oxoisovalerate dehydrogenase E1 component subunit alpha: Theos_2100; 2-oxoisovalerate dehydrogenase E1 component subunit beta: Theos_2099.
  (S)-3-Methyl-2-oxopentanoic acid + Thiamin diphosphate => 2-Methyl-1-hydroxybutyl-ThPP. (S)-3-Methyl-2-oxopentanoic acid + Thiamin diphosphate <=> 2-Methyl-1-hydroxybutyl-ThPP + CO2 (R07603, EC 1.2.4.4). Catalysed by 2-oxoisovalerate dehydrogenase E1 component subunit alpha: Theos_2100; 2-oxoisovalerate dehydrogenase E1 component subunit beta: Theos_2099.
  Enzyme N6-(lipoyl)lysine + 2-Methyl-1-hydroxybutyl-ThPP => [Dihydrolipoyllysine-residue (2-methylpropanoyl)transferase] S-(2-methylbutanoyl)dihydrolipoyllysine + Thiamin diphosphate. 2-Methyl-1-hydroxybutyl-ThPP + Enzyme N6-(lipoyl)lysine <=> [Dihydrolipoyllysine-residue (2-methylpropanoyl)transferase] S-(2-methylbutanoyl)dihydrolipoyllysine + Thiamin diphosphate (R07604, EC 1.2.4.4). Catalysed by 2-oxoisovalerate dehydrogenase E1 component subunit alpha: Theos_2100; 2-oxoisovalerate dehydrogenase E1 component subunit beta: Theos_2099.
  [Dihydrolipoyllysine-residue (2-methylpropanoyl)transferase] S-(2-methylbutanoyl)dihydrolipoyllysine => (S)-2-Methylbutanoyl-CoA + Enzyme N6-(dihydrolipoyl)lysine. (S)-2-Methylbutanoyl-CoA + Enzyme N6-(dihydrolipoyl)lysine <=> CoA + [Dihydrolipoyllysine-residue (2-methylpropanoyl)transferase] S-(2-methylbutanoyl)dihydrolipoyllysine (R03174, EC 2.3.1.168). Catalysed by 2-oxoisovalerate dehydrogenase E2 component (dihydrolipoyl transacylase): Theos_2096.
  (S)-2-Methylbutanoyl-CoA => 2-Methylbut-2-enoyl-CoA. (S)-2-Methylbutanoyl-CoA + Acceptor <=> 2-Methylbut-2-enoyl-CoA + Reduced acceptor (R03172, EC 1.3.8.7). Catalysed by acyl-CoA dehydrogenase: Theos_1176, Theos_1509, Theos_2455.
  2-Methylacetoacetyl-CoA => Propanoyl-CoA + Acetyl-CoA. Propanoyl-CoA + Acetyl-CoA <=> CoA + 2-Methylacetoacetyl-CoA (R00927, EC 2.3.1.16). Catalysed by acetyl-CoA acyltransferase: Theos_1175, Theos_1530.
  Acetyl-CoA <=> Acetoacetyl-CoA. 2 Acetyl-CoA <=> CoA + Acetoacetyl-CoA (R00238, EC 2.3.1.16, 2.3.1.9). Catalysed by acetyl-CoA C-acetyltransferase: Theos_0785; acetyl-CoA acyltransferase: Theos_1175, Theos_1530.
  [Dihydrolipoyllysine-residue (2-methylpropanoyl)transferase] S-(2-methylpropanoyl)dihydrolipoyllysine => 2-Methylpropanoyl-CoA + Enzyme N6-(dihydrolipoyl)lysine. 2-Methylpropanoyl-CoA + Enzyme N6-(dihydrolipoyl)lysine <=> CoA + [Dihydrolipoyllysine-residue (2-methylpropanoyl)transferase] S-(2-methylpropanoyl)dihydrolipoyllysine (R02662, EC 2.3.1.168). Catalysed by 2-oxoisovalerate dehydrogenase E2 component (dihydrolipoyl transacylase): Theos_2096.
  2-Methylpropanoyl-CoA => 2-Methylprop-2-enoyl-CoA. 2-Methylpropanoyl-CoA + Acceptor <=> 2-Methylprop-2-enoyl-CoA + Reduced acceptor (R02661, EC 1.3.8.7). Catalysed by acyl-CoA dehydrogenase: Theos_1176, Theos_1509, Theos_2455.
  (S)-3-Hydroxyisobutyrate <=> (S)-Methylmalonate semialdehyde. (S)-3-Hydroxyisobutyrate + NAD+ <=> (S)-Methylmalonate semialdehyde + NADH + H+ (R05066, EC 1.1.1.31). Catalysed by 3-hydroxyisobutyrate dehydrogenase: Theos_2094.
  (S)-Methylmalonate semialdehyde => Methylmalonate. (S)-Methylmalonate semialdehyde + NAD+ + H2O <=> Methylmalonate + NADH + H+ (R03869, EC 1.2.1.3). Catalysed by aldehyde dehydrogenase (NAD+): Theos_1541.
  L-Valine <=> 3-Methyl-2-oxobutanoic acid. L-Valine + 2-Oxoglutarate <=> 3-Methyl-2-oxobutanoic acid + L-Glutamate (R01214, EC 2.6.1.42). Catalysed by branched-chain amino acid aminotransferase: Theos_0241.
  2-Methyl-3-oxopropanoate => Propanoyl-CoA. 2-Methyl-3-oxopropanoate + CoA + NAD+ <=> Propanoyl-CoA + CO2 + NADH + H+ (R00922, EC 1.2.1.27). Catalysed by malonate-semialdehyde dehydrogenase (acetylating) / methylmalonate-semialdehyde dehydrogenase: Theos_2450.
  L-Isoleucine <=> (S)-3-Methyl-2-oxopentanoic acid. L-Isoleucine + 2-Oxoglutarate <=> (S)-3-Methyl-2-oxopentanoic acid + L-Glutamate (R02199, EC 2.6.1.42). Catalysed by branched-chain amino acid aminotransferase: Theos_0241.
